MapMan bin: External stimuli response > light > red/far red light > phytochrome-mediated agravitropism
Species: Cardamine hirsuta
Database: MapMan bin assignment (PLAZA 5.0)
Identifier: 26.1.1.8
Parent bin: External stimuli response > light > red/far red light
Child terms with annotated genes: External stimuli response > light > red/far red light > phytochrome-mediated agravitropism > regulator (GIL1) (1)

External stimuli response > light > red/far red light > phytochrome-mediated agravitropism > regulator (GIL1) (1):
- CARHR285190
